# Protein modification > glycosylation > O-linked glycosylation > serine/threonine O-linked glycosylation > O-fucosyltransferase (SPY)

Organism: Tarenaya hassleriana
Source: MapMan bin assignment (PLAZA 5.0)

Genes assigned to this bin (2):
- THA.LOC104809967
- THA.LOC104816601

Identifier: 18.1.2.2.1
Parent bin: Protein modification > glycosylation > O-linked glycosylation > serine/threonine O-linked glycosylation
